Dimethylallyl diphosphate biosynthesis in Coprinopsis marcescibilis

Class: Isoprenoid biosynthesis. Proteins placed by automatic annotation (unreviewed entries).

Sub-pathway: dimethylallyl diphosphate from isopentenyl diphosphate
Step 1 of 1: isopentenyl-diphosphate Delta-isomerase (EC 5.3.3.2). Genes: FA15DRAFT_6853 (A0A5C3LBI5)
  isopentenyl diphosphate = dimethylallyl diphosphate [RHEA:23284]
